Organism: Citrus clementina
Source: MapMan bin assignment (PLAZA 5.0)

Genes assigned to this bin (2):
- LOC18035321 (phosphoribosylaminoimidazole carboxylase, chloroplastic)
- LOC18040291 (phosphoribosylaminoimidazole carboxylase, chloroplastic)

MapMan bin: Nucleotide metabolism > purines > ribonucleotide (RN) anabolism > aminoimidazole RN carboxylase
Identifier: 6.1.1.6
Parent bin: Nucleotide metabolism > purines > ribonucleotide (RN) anabolism
